Organism: Oryza alta
Source: MapMan bin assignment (PLAZA 5.0)

Genes assigned to this bin (2):
- GWHGAZTO009384
- GWHGAZTO061700

MapMan bin: Amino acid metabolism > degradation > branched-chain amino acid > acyl-CoA dehydrogenase oxidation > electron transfer flavoprotein-ubiquinone oxidoreductase (ETF-QO)
Identifier: 4.2.7.8.2
Parent bin: Amino acid metabolism > degradation > branched-chain amino acid > acyl-CoA dehydrogenase oxidation
